Urate degradation in Agromyces mariniharenae

Class: Purine metabolism. Proteins placed by automatic annotation (unreviewed entries).

Sub-pathway: (S)-allantoin from urate
Step 1 of 3: factor independent urate hydroxylase (EC 1.7.3.3). Genes: pucL (FYC51_02675, A0A5S4V175)
  urate + O2 + H2O = 5-hydroxyisourate + H2O2 [RHEA:21368]
